Zfp169
Organism: Rattus norvegicus (translated from human by orthology)
Evidence: text mining, prediction, high-throughput screens or automatic expansion of pathway diagrams; not curated as such by hand
Identifier: D3Z9A8

Text-mined or predicted regulation:
- Transcription factors without a cited paper, each regulates transcription of Zfp169: A6HTZ6, Six5 [ENCODE-proximal]; A6IYS9 [ReMap, DoRothEA confidence D]; Egr1, Ets1, Fos, Foxa1, Gata2, Gata3, Tfap2c [PAZAR, DoRothEA confidence D]; F7EYG9 [ARACNe-GTEx, KEGG, DoRothEA confidence D]